Folate transport and metabolism - Acinetobacter portensis
KEGG pathway apot04981
Organism: Acinetobacter portensis (Prokaryotes > Bacteria > other Gammaproteobacteria > Acinetobacter)
Projected from a reference pathway through KEGG orthologs, so not all of it need apply to this organism.
Class: Organismal Systems > Digestive system

[Genes]
- MZO21_08835: 5-formyltetrahydrofolate cyclo-ligase [K01934; EC 6.3.3.2]
- MZO21_01880: dihydrofolate reductase [K00287; EC 1.5.1.3]
- MZO21_14105: dihydrofolate reductase [K00287; EC 1.5.1.3]
- MZO21_04680: serine hydroxymethyltransferase [K00600; EC 2.1.2.1]
- thyA (MZO21_01885): thymidylate synthase [K00560; EC 2.1.1.45]
- metH (MZO21_03875): methionine synthase [K00548; EC 2.1.1.13]
